Organism: Homo sapiens
Evidence: text mining, prediction, high-throughput screens or automatic expansion of pathway diagrams; not curated as such by hand

Text-mined or predicted regulation:
NFE2L2 (Nuclear factor erythroid 2-related factor 2) induces transcription of [this gene product] [ExTRI; PMID 17161026]
Transcription factors without a cited paper, each regulates transcription of [this gene product]: CEBPA, CTCF, E2F1, ETS1, FOXA1, HNF4A, STAT1 [PAZAR, DoRothEA confidence D]; ELF1, GABPA [ENCODE-proximal]; ZBTB11 [ReMap, DoRothEA confidence D]

Target: MTIF2
Identifier: P46199
Protein name: Translation initiation factor IF-2, mitochondrial